Inositol phosphate metabolism in Lactobacillus mindensis DSM 14500
Subsystem of AGORA2 Lactobacillus mindensis DSM 14500, a genome-scale metabolic model of Lactobacillus mindensis DSM 14500, version 2.01. It holds 3 reactions and 1 gene.
Reactions are grouped by the subsystem they have in other AGORA2 strains.

- Water + 1D-myo-inositol 1-phosphate(2-) → myo-inositol + hydrogenphosphate in the cytoplasm. Myo-Inositol 1-Phosphatase (EC 3.1.3.25), encoded by FD29_RS02215.
- Water + 1D-myo-inositol 3-phosphate(2-) → myo-inositol + hydrogenphosphate in the cytoplasm. Myo-Inositol 3-Phosphatase (EC 3.1.3.25), encoded by FD29_RS02215.
- Water + 1D-myo-inositol 4-phosphate(2-) → myo-inositol + hydrogenphosphate in the cytoplasm. Myo-Inositol 4-Phosphatase (EC 3.1.3.25), encoded by FD29_RS02215.